A KEGG organism pathway
Organism: Ursus maritimus (polar bear) (Eukaryotes > Animals > Mammals > Carnivora)
Derived from the reference map by orthology, which does not show that the pathway is active here.

[Interactions and regulation (reference wiring, genes placed by orthology)]
TRAK2 binds GABRA3 group (GABRA3, GABRA1, GABRA6, GABRA2, GABRA4, GABRA5, GABRB2, GABRB1, GABRB3, GABRD, GABRE, GABRG2, GABRG1, GABRG3, GABRP, GABRQ).
GABRA3 group binds PLCL1.
GABRA3 group binds HAP1.
GABARAP/GABARAPL2/GABARAPL1 binds GABRA3 group.
GABRA3 group binds NSF.
4-Aminobutanoate activates GABBR2/GABBR1, GABRA3 group and GABRR1/GABRR2/GABRR3.
GABBR2/GABBR1 activates GNAI1 group (GNAI1, GNAI2, GNAI3, GNAO1, GNB1, GNB2, GNB3, GNB4, GNB5, GNG2, GNG3, GNG4, GNG5, GNG7, GNG8, GNG10, GNG12, GNG14, GNG13, GNGT2, 103663361 [GNG10], 103658734 [GNG11], 103658731 [GNGT1]).
GNAI1 group inhibits ADCY1 group (ADCY1, ADCY2, ADCY3, ADCY4, ADCY5, ADCY6, ADCY7, ADCY8, ADCY9) and CACNA1A/CACNA1B.
ADCY1 group activates 3',5'-Cyclic AMP.
3',5'-Cyclic AMP activates PRKACB/PRKACA.
GABRA3 group binds GPHN.
GNAI1 group activates KCNJ6.
GNAI1 group inhibits CACNA1A group (CACNA1A, CACNA1B, CACNA1C, CACNA1D, CACNA1F, CACNA1S).

[Genes]
GLS2 (103656269): glutaminase liver isoform, mitochondrial [K01425; EC 3.5.1.2]
GLS (103659932): glutaminase kidney isoform, mitochondrial isoform X1 [K01425; EC 3.5.1.2]
GAD1 (103659552): glutamate decarboxylase 1 isoform X1 [K01580; EC 4.1.1.15]
103676246: glutamate decarboxylase 1-like [K01580; EC 4.1.1.15]
GAD2 (103680146): glutamate decarboxylase 2 [K01580; EC 4.1.1.15]
GLUL (103672426): glutamine synthetase isoform X1 [K01915; EC 6.3.1.2]
PRKCA (103665907): protein kinase C alpha type isoform X1 [K02677; EC 2.7.11.13]
CACNA1A (103682191): voltage-dependent P/Q-type calcium channel subunit alpha-1A isoform X1 [K04344]
PRKACB (103662972): cAMP-dependent protein kinase catalytic subunit beta isoform X1 [K04345; EC 2.7.11.11]
PRKACA (103682183): cAMP-dependent protein kinase catalytic subunit alpha [K04345; EC 2.7.11.11]
GNG12 (103663028): guanine nucleotide-binding protein G(I)/G(S)/G(O) subunit gamma-12 [K04347]
GNG14 (103682158): putative guanine nucleotide-binding protein G(I)/G(S)/G(O) subunit gamma-14 isoform X1 [K04347]
GNAO1 (103673898): guanine nucleotide-binding protein G(o) subunit alpha isoform X1 [K04534]
GNB1 (103682042): guanine nucleotide-binding protein G(I)/G(S)/G(T) subunit beta-1 [K04536]
GNB2 (103670041): guanine nucleotide-binding protein G(I)/G(S)/G(T) subunit beta-2 [K04537]
GNB4 (103676121): guanine nucleotide-binding protein subunit beta-4 isoform X1 [K04538]
GNB5 (103676755): guanine nucleotide-binding protein subunit beta-5 isoform X1 [K04539]
GNG3 (103678196): guanine nucleotide-binding protein G(I)/G(S)/G(O) subunit gamma-3 [K04540]
GNG4 (103661898): guanine nucleotide-binding protein G(I)/G(S)/G(O) subunit gamma-4 [K04541]
GNG5 (103663109): guanine nucleotide-binding protein G(I)/G(S)/G(O) subunit gamma-5 [K04542]
GNG7 (103681653): guanine nucleotide-binding protein G(I)/G(S)/G(O) subunit gamma-7 [K04543]
GNG8 (103657071): guanine nucleotide-binding protein G(I)/G(S)/G(O) subunit gamma-8 [K04544]
103663361: guanine nucleotide-binding protein G(I)/G(S)/G(O) subunit gamma-10 [K04545]
GNG10 (103678657): guanine nucleotide-binding protein G(I)/G(S)/G(O) subunit gamma-10 [K04545]
103658734: guanine nucleotide-binding protein G(I)/G(S)/G(O) subunit gamma-11 [K04546]
GNG13 (103668461): guanine nucleotide-binding protein G(I)/G(S)/G(O) subunit gamma-13 [K04547]
103658731: guanine nucleotide-binding protein G(T) subunit gamma-T1 [K04548]
GNGT2 (103660550): guanine nucleotide-binding protein G(I)/G(S)/G(O) subunit gamma-T2 [K04549]
GABBR2 (103678622): gamma-aminobutyric acid type B receptor subunit 2 [K04615]
GABBR1 (103681979): gamma-aminobutyric acid type B receptor subunit 1 [K04615]
GNAI1 (103658775): guanine nucleotide-binding protein G(i) subunit alpha-1 [K04630]
GNAI2 (103674803): guanine nucleotide-binding protein G(i) subunit alpha-2 [K04630]
GNAI3 (103675000): guanine nucleotide-binding protein G(i) subunit alpha-3 [K04630]
HAP1 (103672609): huntingtin-associated protein 1 isoform X1 [K04647]
CACNA1B (103675324): voltage-dependent N-type calcium channel subunit alpha-1B isoform X1 [K04849]
CACNA1C (103675706): voltage-dependent L-type calcium channel subunit alpha-1C isoform X1 [K04850]
CACNA1D (103674739): voltage-dependent L-type calcium channel subunit alpha-1D isoform X1 [K04851]
CACNA1F (103667625): voltage-dependent L-type calcium channel subunit alpha-1F isoform X1 [K04853]
CACNA1S (103657769): voltage-dependent L-type calcium channel subunit alpha-1S [K04857]
KCNJ6 (103673159): G protein-activated inward rectifier potassium channel 2 [K05000]
SLC6A1 (103669553): sodium- and chloride-dependent GABA transporter 1 [K05034]
SLC6A11 (103669641): sodium- and chloride-dependent GABA transporter 3 [K05044]
SLC6A12 (103675723): sodium- and chloride-dependent betaine transporter isoform X1 [K05045]
SLC6A13 (103675722): sodium- and chloride-dependent GABA transporter 2 [K05046]
GABRA3 (103658167): gamma-aminobutyric acid receptor subunit alpha-3 [K05175]
GABRA1 (103664516): gamma-aminobutyric acid receptor subunit alpha-1 [K05175]
GABRA6 (103664517): gamma-aminobutyric acid receptor subunit alpha-6 [K05175]
GABRA2 (103672700): gamma-aminobutyric acid receptor subunit alpha-2 isoform X2 [K05175]
GABRA4 (103672702): gamma-aminobutyric acid receptor subunit alpha-4 isoform X1 [K05175]
GABRA5 (103677085): gamma-aminobutyric acid receptor subunit alpha-5 isoform X1 [K05175]
GABRB2 (103664518): gamma-aminobutyric acid receptor subunit beta-2 isoform X1 [K05181]
GABRB1 (103672704): gamma-aminobutyric acid receptor subunit beta-1 isoform X1 [K05181]
GABRB3 (103677084): gamma-aminobutyric acid receptor subunit beta-3 isoform X3 [K05181]
GABRD (103678446): gamma-aminobutyric acid receptor subunit delta [K05184]
GABRE (103658168): gamma-aminobutyric acid receptor subunit epsilon [K05185]
GABRG2 (103664515): gamma-aminobutyric acid receptor subunit gamma-2 isoform X2 [K05186]
GABRG1 (103672699): gamma-aminobutyric acid receptor subunit gamma-1 [K05186]
GABRG3 (103677112): LOW QUALITY PROTEIN: gamma-aminobutyric acid receptor subunit gamma-3 [K05186]
GABRP (103664783): gamma-aminobutyric acid receptor subunit pi [K05189]
GABRR1 (103659927): gamma-aminobutyric acid receptor subunit rho-1 [K05190]
GABRR2 (103659943): gamma-aminobutyric acid receptor subunit rho-2 [K05190]
GABRR3 (103662017): gamma-aminobutyric acid receptor subunit rho-3 [K05190]
GABRQ (103674168): gamma-aminobutyric acid receptor subunit theta [K05192]
SRC (103669776): proto-oncogene tyrosine-protein kinase Src [K05704; EC 2.7.10.2]
NSF (103665609): vesicle-fusing ATPase isoform X1 [K06027; EC 3.6.4.6]
GNB3 (103656186): guanine nucleotide-binding protein G(I)/G(S)/G(T) subunit beta-3 [K07825]
GNG2 (103672837): guanine nucleotide-binding protein G(I)/G(S)/G(O) subunit gamma-2 [K07826]
ADCY1 (103674675): adenylate cyclase type 1 [K08041; EC 4.6.1.1]
ADCY2 (103679250): adenylate cyclase type 2 [K08042; EC 4.6.1.1]
ADCY3 (103671685): adenylate cyclase type 3 [K08043; EC 4.6.1.1]
ADCY4 (103679331): adenylate cyclase type 4 isoform X2 [K08044; EC 4.6.1.1]
ADCY5 (103678826): adenylate cyclase type 5 [K08045; EC 4.6.1.1]
ADCY6 (103675618): adenylate cyclase type 6 [K08046; EC 4.6.1.1]
ADCY7 (103673916): adenylate cyclase type 7 isoform X1 [K08047; EC 4.6.1.1]
ADCY8 (103661704): adenylate cyclase type 8 [K08048; EC 4.6.1.1]
ADCY9 (103668547): adenylate cyclase type 9 [K08049; EC 4.6.1.1]
GABARAP (103660349): gamma-aminobutyric acid receptor-associated protein isoform X1 [K08341]
GABARAPL2 (103662121): gamma-aminobutyric acid receptor-associated protein-like 2 [K08341]
GABARAPL1 (103669133): gamma-aminobutyric acid receptor-associated protein-like 1 [K08341]
ABAT (103668578): 4-aminobutyrate aminotransferase, mitochondrial isoform X1 [K13524; EC 2.6.1.19, 2.6.1.22]
SLC38A3 (103674804): LOW QUALITY PROTEIN: sodium-coupled neutral amino acid transporter 3 [K13576]
SLC38A2 (103675416): sodium-coupled neutral amino acid transporter 2 isoform X1 [K14207]
SLC38A1 (103675415): sodium-coupled neutral amino acid transporter 1 [K14990]
SLC38A5 (103669433): sodium-coupled neutral amino acid transporter 5 [K14992]
SLC32A1 (103669896): vesicular inhibitory amino acid transporter [K15015]
TRAK2 (103659744): trafficking kinesin-binding protein 2 [K15374]
PLCL1 (103659717): inactive phospholipase C-like protein 1 [K15375]
GPHN (103672025): gephyrin isoform X3 [K15376; EC 2.10.1.1, 2.7.7.75]
PRKCB (103668895): LOW QUALITY PROTEIN: protein kinase C beta type [K19662; EC 2.7.11.13]
PRKCG (103672914): protein kinase C gamma type [K19663; EC 2.7.11.13]
SLC12A5 (103669853): solute carrier family 12 member 5 isoform X1 [K23967]

The pathway described above: GABAergic synapse - Ursus maritimus (polar bear)
KEGG pathway umr04727
Class: Organismal Systems > Nervous system
